Lysine biosynthesis in Limnospira indica PCC 8005

Genome GCF_000973065.1 (Cyanobacteriota); 9 of 12 orthologous groups present.

- MetL1, Aspartate kinase (COG0527; EC 2.7.2.4): XZ46_RS08425 (WP_008049631.1, 607 aa)
- Asd, Aspartate-semialdehyde dehydrogenase (COG0136; EC 1.2.1.11): XZ46_RS23920 (WP_006623567.1, 338 aa)
- DapA, 4-hydroxy-tetrahydrodipicolinate synthase (COG0329; EC 4.3.3.7): XZ46_RS23925 (WP_046318374.1, 297 aa)
- DapB, 4-hydroxy-tetrahydrodipicolinate reductase (COG0289; EC 1.17.1.8): XZ46_RS03325 (WP_008057040.1, 275 aa)
- AbgB, N-acetyldiaminopimelate deacetylase (COG1473; EC 3.5.1.47): XZ46_RS07435 (WP_008049391.1, 406 aa), XZ46_RS10260 (WP_006626106.1, 401 aa)
- DapF, Diaminopimelate epimerase (COG0253; EC 5.1.1.7): XZ46_RS05680 (WP_006669864.1, 287 aa)
- LysA, Diaminopimelate decarboxylase (COG0019; EC 4.1.1.20): XZ46_RS00315 (WP_006622231.1, 413 aa), XZ46_RS07495 (WP_006620696.1, 463 aa)
- ARO8, 2-aminoadipate aminotransferase (COG1167; EC 2.6.1.39): XZ46_RS02040 (WP_035759901.1, 492 aa)
- LysX, LysW-2-aminoadipate ligase (COG0189; EC 6.3.2.43): XZ46_RS08970 (WP_006620359.1, 301 aa), XZ46_RS13185 (WP_006625444.1, 327 aa), XZ46_RS21675 (WP_008053921.1, 335 aa)
Not found in this genome: DapD (COG2171), Lys2b (COG3320), Saccharopine reductase (COG1748)
